L-tryptophan biosynthesis in Saccharopolyspora hordei

Class: Amino-acid biosynthesis. Proteins placed by automatic annotation (unreviewed entries).

Sub-pathway: L-tryptophan from chorismate
Step 1 of 5: anthranilate synthase (EC 4.1.3.27). Genes: trpE (HNR68_002055, A0A853AH11)
  chorismate + L-glutamine = anthranilate + pyruvate + L-glutamate + H(+) [RHEA:21732]
Step 2 of 5: anthranilate phosphoribosyltransferase (EC 2.4.2.18). Genes: trpD (HNR68_004510, A0A853ATA3)
  N-(5-phospho-beta-D-ribosyl)anthranilate + diphosphate = 5-phospho-alpha-D-ribose 1-diphosphate + anthranilate [RHEA:11768]
Step 4 of 5: indole-3-glycerol-phosphate synthase (EC 4.1.1.48). Genes: trpC (HNR68_002057, A0A853AR51)
  1-(2-carboxyphenylamino)-1-deoxy-D-ribulose 5-phosphate + H(+) = (1S,2R)-1-C-(indol-3-yl)glycerol 3-phosphate + CO2 + H2O [RHEA:23476]
Step 5 of 5: tryptophan synthase (EC 4.2.1.20). Genes: trpB (HNR68_002058, A0A853AHF4), trpA (HNR68_002059, A0A853AK21)
  (1S,2R)-1-C-(indol-3-yl)glycerol 3-phosphate + L-serine = D-glyceraldehyde 3-phosphate + L-tryptophan + H2O [RHEA:10532]
